MapMan bin: nucleotide metabolism > synthesis > purine > GMP synthetase
Species: Chlamydomonas reinhardtii
Database: MapMan bin assignment (MapMan 3, JGI v5.5)
Identifier: 23.1.2.31
Parent bin: nucleotide metabolism > synthesis > purine

Genes assigned to this bin (1):
- CHLRE_02g092900v5 (uncharacterized protein)
